Fatty acids biosynthesis in Oceanobacillus iheyensis HTE831

Genome GCF_000011245.1 (Bacilli); 14 of 15 orthologous groups present.

- AccA, Acetyl-CoA carboxylase alpha subunit (COG0825; EC 6.4.1.2): OB_RS11175 (WP_011066567.1, 317 aa)
- AccB, Biotin carboxyl carrier protein (COG0511): OB_RS08760 (WP_011066098.1, 69 aa), OB_RS09700 (WP_011066283.1, 159 aa)
- AccD, Acetyl-CoA carboxylase beta subunit (COG0777; EC 6.4.1.2): OB_RS11180 (WP_011066568.1, 286 aa)
- FabD, Malonyl CoA-acyl carrier protein transacylase (COG0331; EC 2.3.1.39): OB_RS07895 (WP_011065923.1, 312 aa)
- FabH, 3-oxoacyl-[acyl-carrier-protein] synthase III (COG0332; EC 2.3.1.41;EC 2.3.1.180): OB_RS05035 (WP_011065339.1, 137 aa), OB_RS06320 (WP_011065603.1, 312 aa)
- FabG, 3-oxoacyl-[acyl-carrier-protein] reductase (COG1028; EC 1.1.1.100): OB_RS01870 (WP_011064732.1, 244 aa), OB_RS03670 (WP_011065079.1, 254 aa), OB_RS03690 (WP_011065083.1, 257 aa), OB_RS05120 (WP_041544100.1, 257 aa), OB_RS05310 (WP_011065395.1, 253 aa), OB_RS05510 (WP_011065436.1, 260 aa), OB_RS05895 (WP_011065513.1, 253 aa), OB_RS06240 (WP_050750239.1, 288 aa), OB_RS07900 (WP_011065924.1, 246 aa), OB_RS08370 (WP_011066018.1, 238 aa), OB_RS11360 (WP_011066605.1, 255 aa), OB_RS13470 (WP_011067024.1, 258 aa), OB_RS13680 (WP_011067067.1, 255 aa), OB_RS13890 (WP_011067110.1, 254 aa), OB_RS14265 (WP_011067188.1, 263 aa), OB_RS14380 (WP_011067210.1, 251 aa), OB_RS16225 (WP_011067579.1, 256 aa), OB_RS16710 (WP_011067676.1, 295 aa), OB_RS16850 (WP_041544629.1, 245 aa), OB_RS16855 (WP_011067706.1, 257 aa), OB_RS16875 (WP_011067710.1, 248 aa), OB_RS17385 (WP_011067810.1, 272 aa), OB_RS17695 (WP_011067873.1, 251 aa)
- FabA, 3-hydroxymyristoyl/3-hydroxydecanoyl-[acyl carrier protein] dehydratase (COG0764; EC 4.2.1.59): OB_RS15040 (WP_011067343.1, 140 aa)
- FabI, Enoyl-[acyl-carrier-protein] reductase (COG0623; EC 1.3.1.9): OB_RS01310 (WP_011064624.1, 258 aa)
- FabB, 3-oxoacyl-[acyl-carrier-protein] synthase (COG0304; EC 2.3.1.41): OB_RS06325 (WP_011065604.1, 412 aa)
- PaaJ, Acetyl-CoA acetyltransferase (COG0183; EC 2.3.1.9): OB_RS03695 (WP_011065084.1, 391 aa), OB_RS03755 (WP_011065097.1, 394 aa), OB_RS12300 (WP_011066784.1, 391 aa), OB_RS13475 (WP_041544296.1, 395 aa), OB_RS13675 (WP_011067066.1, 383 aa), OB_RS15370 (WP_011067409.1, 396 aa)
- FadB, 3-hydroxyacyl-CoA dehydrogenase (COG1250; EC 1.1.1.35): OB_RS05335 (WP_011065400.1, 307 aa), OB_RS12305 (WP_011066785.1, 797 aa), OB_RS15365 (WP_011067408.1, 283 aa)
- CaiD, Enoyl-CoA hydratase/carnithine racemase (COG1024; EC 4.2.1.17;EC 4.2.1.149): OB_RS03720 (WP_011065090.1, 269 aa), OB_RS04375 (WP_011065223.1, 346 aa), OB_RS08765 (WP_011066099.1, 259 aa), OB_RS10915 (WP_011066514.1, 257 aa), OB_RS12305 (WP_011066785.1, 797 aa), OB_RS13655 (WP_041544574.1, 258 aa)
- CaiA, Acyl-CoA dehydrogenase (COG1960; EC 1.3.99.-): OB_RS01705 (WP_011064695.1, 385 aa), OB_RS03665 (WP_011065078.1, 392 aa), OB_RS03685 (WP_011065082.1, 401 aa), OB_RS03750 (WP_011065096.1, 384 aa), OB_RS04360 (WP_050750206.1, 550 aa), OB_RS04605 (WP_011065270.1, 398 aa), OB_RS08750 (WP_011066096.1, 380 aa), OB_RS12295 (WP_011066783.1, 594 aa), OB_RS13650 (WP_011067061.1, 388 aa), OB_RS15355 (WP_011067406.1, 379 aa), OB_RS15360 (WP_041544333.1, 384 aa)
- AcpP, Acyl carrier protein (COG0236): OB_RS07905 (WP_011065925.1, 77 aa)
Not found in this genome: AccC (COG0439)
